Tetrahydrofolate biosynthesis in Eoetvoesiella caeni

Class: Cofactor biosynthesis. Proteins placed by automatic annotation (unreviewed entries).

Sub-pathway: 2-amino-4-hydroxy-6-hydroxymethyl-7,8-dihydropteridine diphosphate from 7,8-dihydroneopterin triphosphate
Step 3 of 4: dihydroneopterin aldolase (EC 4.1.2.25). Genes: DFR37_104247 (A0A366HCL2)
  7,8-dihydroneopterin = 6-hydroxymethyl-7,8-dihydropterin + glycolaldehyde [RHEA:10540]

Sub-pathway: 7,8-dihydrofolate from 2-amino-4-hydroxy-6-hydroxymethyl-7,8-dihydropteridine diphosphate and 4-aminobenzoate
Step 2 of 2: tetrahydrofolate synthase (EC 6.3.2.17); dihydrofolate synthase (EC 6.3.2.12). Genes: DFR37_101172 (A0A366HKH6)
  (6S)-5,6,7,8-tetrahydrofolyl-(gamma-L-Glu)(n) + L-glutamate + ATP = (6S)-5,6,7,8-tetrahydrofolyl-(gamma-L-Glu)(n+1) + ADP + phosphate + H(+) [RHEA:10580]
  7,8-dihydropteroate + L-glutamate + ATP = 7,8-dihydrofolate + ADP + phosphate + H(+) [RHEA:23584]
  10-formyltetrahydrofolyl-(gamma-L-Glu)(n) + L-glutamate + ATP = 10-formyltetrahydrofolyl-(gamma-L-Glu)(n+1) + ADP + phosphate + H(+) [RHEA:51904]
  (6R)-5,10-methylenetetrahydrofolyl-(gamma-L-Glu)(n) + L-glutamate + ATP = (6R)-5,10-methylenetetrahydrofolyl-(gamma-L-Glu)(n+1) + ADP + phosphate + H(+) [RHEA:51912]

Sub-pathway: 5,6,7,8-tetrahydrofolate from 7,8-dihydrofolate
Step 1 of 1: dihydrofolate reductase (EC 1.5.1.3). Genes: DFR37_108133 (A0A366H721)
  (6S)-5,6,7,8-tetrahydrofolate + NADP(+) = 7,8-dihydrofolate + NADPH + H(+) [RHEA:15009]

Not placed at a step:
Other members. Genes: DFR37_10667 (A0A366HAN1)
